L-isoleucine biosynthesis in Azospirillum griseum

Class: Amino-acid biosynthesis. Proteins placed by automatic annotation (unreviewed entries).

Sub-pathway: 2-oxobutanoate from pyruvate
Step 1 of 3: (R)-citramalate synthase (EC 2.3.3.21). Genes: EJ903_18650 (A0A431VDT6)
  pyruvate + acetyl-CoA + H2O = (3R)-citramalate + CoA + H(+) [RHEA:19045]

Sub-pathway: L-isoleucine from 2-oxobutanoate
Step 1 of 4: acetolactate synthase (EC 2.2.1.6). Genes: EJ903_10465 (A0A3S0I0Y9), ilvN (EJ903_10470, A0A3S0KYK9)
  2 pyruvate + H(+) = (2S)-2-acetolactate + CO2 [RHEA:25249]
Step 2 of 4: ketol-acid reductoisomerase (NADP(+)) (EC 1.1.1.86); ketol-acid reductoisomerase [NAD(P)(+)] (EC 1.1.1.383). Genes: ilvC (EJ903_10475, A0A3S0JIN1)
  (2R)-2,3-dihydroxy-3-methylbutanoate + NADP(+) = (2S)-2-acetolactate + NADPH + H(+) [RHEA:22068]
  (2R,3R)-2,3-dihydroxy-3-methylpentanoate + NADP(+) = (S)-2-ethyl-2-hydroxy-3-oxobutanoate + NADPH + H(+) [RHEA:13493]
Step 3 of 4: dihydroxy-acid dehydratase (EC 4.2.1.9). Genes: ilvD (EJ903_06015, A0A3S0JK68)
  (2R)-2,3-dihydroxy-3-methylbutanoate = 3-methyl-2-oxobutanoate + H2O [RHEA:24809]
  (2R,3R)-2,3-dihydroxy-3-methylpentanoate = (S)-3-methyl-2-oxopentanoate + H2O [RHEA:27694]
Step 4 of 4: branched-chain-amino-acid transaminase (EC 2.6.1.42). Genes: ilvE (EJ903_14405, A0A3S0KXN9)
  L-isoleucine + 2-oxoglutarate = (S)-3-methyl-2-oxopentanoate + L-glutamate [RHEA:24801]
  L-valine + 2-oxoglutarate = 3-methyl-2-oxobutanoate + L-glutamate [RHEA:24813]
  L-leucine + 2-oxoglutarate = 4-methyl-2-oxopentanoate + L-glutamate [RHEA:18321]
